A KEGG organism pathway
Organism: Prevotella histicola (Prokaryotes > Bacteria > Bacteroidota > Prevotella)
Derived from the reference map by orthology, which does not show that the pathway is active here.
Only part of this genome's gene assignments is listed here.

Reactions
* L-Tyrosine <=> 3-(4-Hydroxyphenyl)pyruvate. L-Tyrosine + 2-Oxoglutarate <=> 3-(4-Hydroxyphenyl)pyruvate + L-Glutamate (R00734, EC 2.6.1.1, 2.6.1.9). Catalysed by aspartate aminotransferase: J5A62_04180, J5A62_06340; histidinol-phosphate aminotransferase: hisC (J5A62_04585).

The pathway described above: Novobiocin biosynthesis - Prevotella histicola
KEGG pathway phis00401
Class: Metabolism > Biosynthesis of other secondary metabolites
